# BTLA
Organism: Pan troglodytes

Receptors in cell-cell communication lists:
1. TNFRSF14: listed by ConnectomeDB2025; inferred from the human pair; PMID 16131544